Organism: Aegilops tauschii
Source: MapMan bin assignment (PLAZA 5.0)

Subgroup 1 (2):
AET0Gv20008700, AET6Gv20971500

Subgroup 2 (2):
AET2Gv20758600, AET6Gv20554900

Subgroup 3 (3):
AET2Gv21201500, AET5Gv20723100, AET7Gv20660500

MapMan bin: Protein homeostasis > autophagy > phagophore expansion > ATG8-binding cargo receptor activities
Identifier: 19.3.3.1
Parent bin: Protein homeostasis > autophagy > phagophore expansion
Child terms with annotated genes: Protein homeostasis > autophagy > phagophore expansion > ATG8-binding cargo receptor activities > cargo receptor protein (ATI1/2) (2); Protein homeostasis > autophagy > phagophore expansion > ATG8-binding cargo receptor activities > cargo receptor protein (NBR1) (2); Protein homeostasis > autophagy > phagophore expansion > ATG8-binding cargo receptor activities > cargo receptor protein (PUX7/8/9/13) (3)
